# Protein modification > phosphorylation > CAMK protein kinase superfamily > SNF1-related SnRK1 kinase complex > catalytic subunit alpha

Organism: Gossypium hirsutum
Source: MapMan bin assignment (PLAZA 5.0)

Genes assigned to this bin (7):
Gohir.A07G206800, Gohir.A09G012900, Gohir.A11G070750, Gohir.D07G213000, Gohir.D09G011566, Gohir.D11G010450, Gohir.D11G074650

Identifier: 18.4.5.1.1
Parent bin: Protein modification > phosphorylation > CAMK protein kinase superfamily > SNF1-related SnRK1 kinase complex
